PI-3K cascade:FGFR3

Organism: Sus scrofa
Source: Reactome R-SSC-5654710

Inferred computationally, by protein orthology, from the curated human pathway; names of forms and residue numbers follow that pathway's proteins.

Evidence (PubMed): 12558974, 15863030, 11057895, 12089343, 10918587

Parent pathway: Downstream signaling of activated FGFR3

Steps in order:

Step 1: Binding of PIK3 regulatory alpha subunit to GRB2:GAB1
Equation: GRB2:GAB1 + PIK3R1 => GRB2:GAB1:PIK3R1
Takes place in: cytosol
Where:
  GRB2:GAB1 = complex of GRB2-1, GAB1
  GRB2:GAB1:PIK3R1 = complex of GRB2:GAB1, PIK3R1
Evidence (PubMed): 11606067
Follows, from another pathway: Binding of GRB2 to GAB1 (in GAB1 signalosome)
Leads to: step 2
Leads on, in another pathway, to: Activated FGFR4:p-FRS2 binds GRB2:GAB1:PIK3R1 (in PI-3K cascade:FGFR4); Activated FGFR2:p-FRS2:p-PPTN11 binds GRB2:GAB1:PI3KR1 (in PI-3K cascade:FGFR2); Activated FGFR1:p-FRS2 binds GRB2:GAB1:PIK3R1 (in PI-3K cascade:FGFR1); Activated FGFR4:p-FRS2:p-PPTN11 binds GRB2:GAB1:PI3KR1 (in PI-3K cascade:FGFR4); Activated FGFR1:p-FRS2:p-PPTN11 binds GRB2:GAB1:PI3KR1 (in PI-3K cascade:FGFR1)

Step 2: Activated FGFR3:p-FRS2:p-PPTN11 binds GRB2:GAB1:PI3KR1
Equation: Activated FGFR3:p-FRS2:p-PTPN11 [plasma membrane] + GRB2:GAB1:PIK3R1 [cytosol] => Activated FGFR3:p-FRS2:p-PTPN11:GRB2:GAB1:PIK3R1 [plasma membrane]
Where:
  Activated FGFR3:p-FRS2:p-PTPN11 = complex of p-Y542,Y580-PTPN11, Activated FGFR3:p-FRS2
  p-Y542,Y580-PTPN11: with O4'-phospho-L-tyrosine at 542, O4'-phospho-L-tyrosine at 580
  Activated FGFR3:p-FRS2 = complex of p-6Y-FRS2(1-508), Ghost homologue of Activated FGFR3
  p-6Y-FRS2(1-508): with O4'-phospho-L-tyrosine at 436, O4'-phospho-L-tyrosine at 196, O4'-phospho-L-tyrosine at 306, O4'-phospho-L-tyrosine at 349, O4'-phospho-L-tyrosine at 392, O4'-phospho-L-tyrosine at 471
  Activated FGFR3:p-FRS2:p-PTPN11:GRB2:GAB1:PIK3R1 = complex of Activated FGFR3:p-FRS2:p-PTPN11, GRB2:GAB1:PIK3R1
Evidence (PubMed): 9632781, 9045692, 9299490, 11353842
Follows, from another pathway: Activated FGFR3 phosphorylates PPTN11 (in FRS-mediated FGFR3 signaling)
Leads to: step 3

Step 3: Activated FGFR3:p-FRS2:p-PPTN11:GRB2:GAB1:PIK3R1 binds PIK3CA
Equation: PIK3CA [cytosol] + Activated FGFR3:p-FRS2:p-PTPN11:GRB2:GAB1:PIK3R1 [plasma membrane] => Activated FGFR3:p-FRS2:p-PTPN11:GRB2:GAB1:PI3K [plasma membrane]
Where:
  Activated FGFR3:p-FRS2:p-PTPN11:GRB2:GAB1:PI3K = complex of PIK3CA, Activated FGFR3:p-FRS2:p-PTPN11:GRB2:GAB1:PIK3R1
Evidence (PubMed): 10648629, 15863030, 11353842, 11606067, 19805105, 21827948
Leads to: step 4
Leads on, in another pathway, to: PI3K phosphorylates PIP2 to PIP3 (in PI3K/AKT Signaling)

Step 4: FGFR3- and PTPN11-associated PI3K phosphorylates PIP2 to PIP3
Equation: PIP2 [plasma membrane] + ATP [cytosol] => ADP [cytosol] + PIP3 [plasma membrane]
Catalyst: Activated FGFR3:p-FRS2:p-PTPN11:GRB2:GAB1:PI3K [plasma membrane], 1-phosphatidylinositol-4,5-bisphosphate 3-kinase activity (EC 2.7.1.153)
Where:
  PIP2 = 1-phosphatidyl-1D-myo-inositol 4,5-bisphosphate(5-)
  PIP3 = 1-phosphatidyl-1D-myo-inositol 3,4,5-trisphosphate(7-)
Evidence (PubMed): 11353842

Step 5: Activated FGFR3:p-FRS2:GRB2:GAB1:PI3KR1 binds PIK3CA
Equation: PIK3CA [cytosol] + Activated FGFR3:p-FRS2:GRB2:GAB1:PIK3R1 [plasma membrane] => Activated FGFR3:p-FRS2:GRB2:GAB1:PI3K [plasma membrane]
Where:
  Activated FGFR3:p-FRS2:GRB2:GAB1:PIK3R1 = complex of GRB2:GAB1:PIK3R1, Activated FGFR3:p-FRS2
  Activated FGFR3:p-FRS2:GRB2:GAB1:PI3K = complex of PIK3CA, Activated FGFR3:p-FRS2:GRB2:GAB1:PIK3R1
Evidence (PubMed): 10648629, 15863030, 11353842, 11606067, 19805105, 21827948
Leads to: step 6
Leads on, in another pathway, to: PI3K phosphorylates PIP2 to PIP3 (in PI3K/AKT Signaling)

Step 6: FGFR3-associated PI3K phosphorylates PIP2 to PIP3
Equation: PIP2 [plasma membrane] + ATP [cytosol] => ADP [cytosol] + PIP3 [plasma membrane]
Catalyst: Activated FGFR3:p-FRS2:GRB2:GAB1:PI3K [plasma membrane], 1-phosphatidylinositol-4,5-bisphosphate 3-kinase activity (EC 2.7.1.153)
Evidence (PubMed): 15863030, 11353842

Genes (6): A0A5K1UB41, FRS2, GAB1, GRB2, PIK3R1, PTPN11